Lipid IV(A) biosynthesis in Mucilaginibacter achroorhodeus

Class: Glycolipid biosynthesis. Proteins placed by automatic annotation (unreviewed entries).

Sub-pathway: lipid IV(A) from (3R)-3-hydroxytetradecanoyl-[acyl-carrier-protein] and UDP-N-acetyl-alpha-D-glucosamine
Step 2 of 6: UDP-3-O-acyl-N-acetylglucosamine deacetylase (EC 3.5.1.108). Genes: lpxC (FPZ42_05475, A0A563UBR5)
  a UDP-3-O-[(3R)-3-hydroxyacyl]-N-acetyl-alpha-D-glucosamine + H2O = a UDP-3-O-[(3R)-3-hydroxyacyl]-alpha-D-glucosamine + acetate [RHEA:67816]
Step 6 of 6: tetraacyldisaccharide 4'-kinase (EC 2.7.1.130). Genes: lpxK (FPZ42_15680, A0A563U1Y2)
  a lipid A disaccharide + ATP = a lipid IVA + ADP + H(+) [RHEA:67840]
